Organism: Mycobacterium ahvazicum. Proteins placed by automatic annotation (unreviewed entries).

Sub-pathway: D-glycero-alpha-D-manno-heptose 7-phosphate and D-glycero-beta-D-manno-heptose 7-phosphate from sedoheptulose 7-phosphate
Step 1 of 1: D-sedoheptulose-7-phosphate isomerase (EC 5.3.1.28). Genes: gmhA (MAAFP003_4448, A0A2K4YG61)
  2 D-sedoheptulose 7-phosphate = D-glycero-alpha-D-manno-heptose 7-phosphate + D-glycero-beta-D-manno-heptose 7-phosphate [RHEA:27489]

Pathway: D-glycero-D-manno-heptose 7-phosphate biosynthesis (carbohydrate biosynthesis) in Mycobacterium ahvazicum.
